Redox Metabolism in Glycomyces arizonensis DSM 44726
Subsystem of EMBL GEMs Glycomyces arizonensis DSM 44726, a genome-scale metabolic model of Glycomyces arizonensis DSM 44726. It holds 4 reactions and 4 genes.
The model file names no subsystems; reactions are grouped by the subsystem or pathway that their identifiers have in BiGG, VMH, KEGG or MetaCyc, so a group may be only a fragment of its pathway.

reaction | equation | compartment | EC | gene rule | PMID
ALDD1: Aldehyde dehydrogenase  formaldehyde  NAD | Formaldehyde + H2O + NAD+ -> Formate + 2 H+ + NADH | cytosol | 1.2.1.46 | WP_026924226.1 or WP_026925204.1 | -
BMNMSHS | Mycothiol (reduced) + Bimane -> 2 H+ + Bimane conjugated mycothiol (mtb) | cytosol | - | - | -
CIGAMS: Cys-1D-myo-inositol 2-deoxy-D-glucopyranoside synthase | ATP + L-Cysteine + 1D-myo-inositol 2-deoxy-D-glucopyranoside -> AMP + 2 H+ + Diphosphate + Cys-1D-myo-inositol 2-deoxy-D-glucopyranoside | cytosol | - | WP_084546560.1 | -
FCOAH2: Formyl coa hydrolase | Formyl-CoA + H2O -> CoA + Formate + H+ | cytosol | 3.1.2.10 | WP_026923774.1 | -